# Coenzyme metabolism > tetrapyrrole biosynthesis > 5-aminolevulinic acid formation > glutamyl-tRNA reductase activity > regulatory factor (FLU)

Organism: Solanum lycopersicum
Source: MapMan bin assignment (MapMan store resource 539)

Genes assigned to this bin (2):
- LOC101244708 (protein FLUORESCENT IN BLUE LIGHT, chloroplastic-like)
- LOC101263216 (protein FLUORESCENT IN BLUE LIGHT, chloroplastic)

Identifier: 7.12.1.2.2
Parent bin: Coenzyme metabolism > tetrapyrrole biosynthesis > 5-aminolevulinic acid formation > glutamyl-tRNA reductase activity
